Glutathione metabolism in Nannizzia gypsea CBS 118893

Class: Sulfur metabolism. Proteins placed by automatic annotation (unreviewed entries).

Member: gamma-glutamyltransferase (EC 2.3.2.2); glutathione gamma-glutamate hydrolase (EC 3.4.19.13). Genes: MGYG_02615 (E4UNJ4)
  an N-terminal (5-L-glutamyl)-[peptide] + an alpha-amino acid = 5-L-glutamyl amino acid + an N-terminal L-alpha-aminoacyl-[peptide] [RHEA:23904]
  glutathione + H2O = L-cysteinylglycine + L-glutamate [RHEA:28807]
  an S-substituted glutathione + H2O = an S-substituted L-cysteinylglycine + L-glutamate [RHEA:59468]
Member: gamma-glutamyltransferase (EC 2.3.2.2); glutathione gamma-glutamate hydrolase (EC 3.4.19.13). Genes: MGYG_04136 (E4UV14)
  an N-terminal (5-L-glutamyl)-[peptide] + an alpha-amino acid = 5-L-glutamyl amino acid + an N-terminal L-alpha-aminoacyl-[peptide] [RHEA:23904]
  an S-substituted glutathione + H2O = an S-substituted L-cysteinylglycine + L-glutamate [RHEA:59468]
  glutathione + H2O = L-cysteinylglycine + L-glutamate [RHEA:28807]
Member: glutathione gamma-glutamate hydrolase (EC 3.4.19.13); gamma-glutamyltransferase (EC 2.3.2.2). Genes: MGYG_07028 (E4V1V8)
  an S-substituted glutathione + H2O = an S-substituted L-cysteinylglycine + L-glutamate [RHEA:59468]
  an N-terminal (5-L-glutamyl)-[peptide] + an alpha-amino acid = 5-L-glutamyl amino acid + an N-terminal L-alpha-aminoacyl-[peptide] [RHEA:23904]
  glutathione + H2O = L-cysteinylglycine + L-glutamate [RHEA:28807]
